Benzoate degradation - Arcobacter roscoffensis
KEGG pathway aros00362
Organism: Arcobacter roscoffensis (Prokaryotes > Bacteria > Campylobacterota > Arcobacter)
Projected from a reference pathway through KEGG orthologs, so not all of it need apply to this organism.
Class: Metabolism > Xenobiotics biodegradation and metabolism

Catechol meta-cleavage, catechol => acetyl-CoA / 4-methylcatechol => propanoyl-CoA (module M00569, complete in this genome)
1. Catechol => 2-Hydroxymuconate semialdehyde. Catechol + Oxygen <=> 2-Hydroxymuconate semialdehyde (R00816, EC 1.13.11.2). Catalysed by catechol 2,3-dioxygenase: NJU99_01625.
2. 2-Hydroxymuconate semialdehyde => 2-Hydroxymuconate. 2-Hydroxymuconate semialdehyde + NAD+ + H2O <=> 2-Hydroxymuconate + NADH + H+ (R02762, EC 1.2.1.85). Catalysed by aminomuconate-semialdehyde/2-hydroxymuconate-6-semialdehyde dehydrogenase: NJU99_01635.
3. 2-Hydroxymuconate <=> gamma-Oxalocrotonate (R03966, EC 5.3.2.6). Catalysed by 4-oxalocrotonate tautomerase: NJU99_01660, NJU99_05275.
4. gamma-Oxalocrotonate => 2-Hydroxy-2,4-pentadienoate. gamma-Oxalocrotonate <=> 2-Hydroxy-2,4-pentadienoate + CO2 (R02602, EC 4.1.1.77). Catalysed by 2-oxo-3-hexenedioate decarboxylase: dmpH (NJU99_01655).
* Alternative to steps 2-4: 2-Hydroxymuconate semialdehyde => 2-Hydroxy-2,4-pentadienoate. 2-Hydroxy-2,4-pentadienoate + Formate <=> 2-Hydroxymuconate semialdehyde + H2O (R02604, EC 3.7.1.9). Catalysed by 2-hydroxymuconate-semialdehyde hydrolase: NJU99_01670.
5. 2-Hydroxy-2,4-pentadienoate => 4-Hydroxy-2-oxopentanoate. 2-Hydroxy-2,4-pentadienoate + H2O <=> 4-Hydroxy-2-oxopentanoate (R02601, EC 4.2.1.80). Catalysed by 2-oxopent-4-enoate/cis-2-oxohex-4-enoate hydratase: dmpE (NJU99_01640).
6. 4-Hydroxy-2-oxopentanoate => Pyruvate + Acetaldehyde. Acetaldehyde + Pyruvate <=> 4-Hydroxy-2-oxopentanoate (R00750, EC 4.1.3.39). Catalysed by 4-hydroxy 2-oxovalerate aldolase: NJU99_05965; 4-hydroxy-2-oxovalerate/4-hydroxy-2-oxohexanoate aldolase: dmpG (NJU99_01650).
7. Acetaldehyde <=> Acetyl-CoA. Acetaldehyde + CoA + NAD+ <=> Acetyl-CoA + NADH + H+ (R00228, EC 1.2.1.10). Catalysed by acetaldehyde/propanal dehydrogenase: NJU99_01645.
8. New starting compound: 4-Methylcatechol => 2-Hydroxy-5-methyl-cis,cis-muconic semialdehyde. 4-Methylcatechol + Oxygen <=> 2-Hydroxy-5-methyl-cis,cis-muconic semialdehyde (R05295, EC 1.13.11.2). Catalysed by catechol 2,3-dioxygenase: NJU99_01625.
9. 2-Hydroxy-5-methyl-cis,cis-muconic semialdehyde => 2-Hydroxy-5-methyl-cis,cis-muconate. 2-Hydroxy-5-methyl-cis,cis-muconic semialdehyde + NAD+ + H2O <=> 2-Hydroxy-5-methyl-cis,cis-muconate + NADH + H+ (R05353, EC 1.2.1.85). Catalysed by aminomuconate-semialdehyde/2-hydroxymuconate-6-semialdehyde dehydrogenase: NJU99_01635.
10. 2-Hydroxy-5-methyl-cis,cis-muconate <=> 2-Oxo-5-methyl-cis-muconate (R05389, EC 5.3.2.6). Catalysed by 4-oxalocrotonate tautomerase: NJU99_01660, NJU99_05275.
11. 2-Oxo-5-methyl-cis-muconate => 2-Hydroxy-cis-hex-2,4-dienoate. 2-Oxo-5-methyl-cis-muconate <=> 2-Hydroxy-cis-hex-2,4-dienoate + CO2 (R05374, EC 4.1.1.77). Catalysed by 2-oxo-3-hexenedioate decarboxylase: dmpH.
* Alternative to steps 9-11: 2-Hydroxy-5-methyl-cis,cis-muconic semialdehyde => 2-Hydroxy-cis-hex-2,4-dienoate. 2-Hydroxy-5-methyl-cis,cis-muconic semialdehyde + H2O <=> Formate + 2-Hydroxy-cis-hex-2,4-dienoate (R05865, EC 3.7.1.9). Catalysed by 2-hydroxymuconate-semialdehyde hydrolase: NJU99_01670.
12. 2-Hydroxy-cis-hex-2,4-dienoate => 4-Hydroxy-2-oxohexanoic acid. 2-Hydroxy-cis-hex-2,4-dienoate + H2O <=> 4-Hydroxy-2-oxohexanoic acid (R05864, EC 4.2.1.132). Catalysed by 2-oxopent-4-enoate/cis-2-oxohex-4-enoate hydratase: dmpE.
13. 4-Hydroxy-2-oxohexanoic acid => Pyruvate + Propanal. Propanal + Pyruvate <=> 4-Hydroxy-2-oxohexanoic acid (R05298, EC 4.1.3.43). Catalysed by 4-hydroxy-2-oxovalerate/4-hydroxy-2-oxohexanoate aldolase: dmpG.
14. Propanal => Propanoyl-CoA. Propanal + NAD+ + CoA <=> Propanoyl-CoA + NADH + H+ (R09097, EC 1.2.1.87). Catalysed by acetaldehyde/propanal dehydrogenase: NJU99_01645.

Benzene degradation, benzene => catechol (module M00548, complete in this genome)
1. Benzene => Phenol. Benzene + Oxygen + NADH + H+ <=> Phenol + NAD+ + H2O (R10042, EC 1.14.13.244). Catalysed by phenol/toluene 2-monooxygenase (NADH) P3/A3: NJU99_01605; phenol/toluene 2-monooxygenase (NADH) P1/A1: NJU99_01595; phenol/toluene 2-monooxygenase (NADH) P2/A2: NJU99_01600; phenol/toluene 2-monooxygenase (NADH) P4/A4: NJU99_01610; phenol/toluene 2-monooxygenase (NADH) P5/A5: NJU99_01615; phenol/toluene 2-monooxygenase (NADH) P0/A0: NJU99_01590.
2. Phenol => Catechol. Phenol + Oxygen + NADH + H+ <=> Catechol + NAD+ + H2O (R10043, EC 1.14.13.244). Catalysed by phenol/toluene 2-monooxygenase (NADH) P3/A3: NJU99_01605; phenol/toluene 2-monooxygenase (NADH) P1/A1: NJU99_01595; phenol/toluene 2-monooxygenase (NADH) P2/A2: NJU99_01600; phenol/toluene 2-monooxygenase (NADH) P4/A4: NJU99_01610; phenol/toluene 2-monooxygenase (NADH) P5/A5: NJU99_01615; phenol/toluene 2-monooxygenase (NADH) P0/A0: NJU99_01590.

Further reactions
* 3-Oxoadipyl-CoA => Succinyl-CoA + Acetyl-CoA. Succinyl-CoA + Acetyl-CoA <=> CoA + 3-Oxoadipyl-CoA (R00829, EC 2.3.1.16). Catalysed by acetyl-CoA acyltransferase: NJU99_06190.
* 3-Oxoadipate => Succinyl-CoA. 3-Oxoadipate + Acetyl-CoA <=> Acetoacetate + Succinyl-CoA (R13360, EC 2.3.1.318). Catalysed by 3-oxoadipate:acetyl-CoA acetyltransferase: NJU99_12835.
* 3-Hydroxypimeloyl-CoA => 3-Oxopimeloyl-CoA. 3-Hydroxypimeloyl-CoA + NAD+ <=> 3-Oxopimeloyl-CoA + NADH + H+ (R05305, EC 1.1.1.35). Catalysed by 3-hydroxyacyl-CoA dehydrogenase / enoyl-CoA hydratase / 3-hydroxybutyryl-CoA epimerase: NJU99_06185.
* 3-Oxopimeloyl-CoA => Glutaryl-CoA. 3-Oxopimeloyl-CoA + CoA <=> Glutaryl-CoA + Acetyl-CoA (R05586, EC 2.3.1.16). Catalysed by acetyl-CoA acyltransferase: NJU99_06190.
* Crotonoyl-CoA => (S)-3-Hydroxybutanoyl-CoA. (S)-3-Hydroxybutanoyl-CoA <=> Crotonoyl-CoA + H2O (R03026, EC 4.2.1.17). Catalysed by 3-hydroxyacyl-CoA dehydrogenase / enoyl-CoA hydratase / 3-hydroxybutyryl-CoA epimerase: NJU99_06185.
* (S)-3-Hydroxybutanoyl-CoA => Acetoacetyl-CoA. (S)-3-Hydroxybutanoyl-CoA + NADP+ <=> Acetoacetyl-CoA + NADPH + H+ (R01976, EC 1.1.1.157). Catalysed by 3-hydroxybutyryl-CoA dehydrogenase: NJU99_00330.
* Acetoacetyl-CoA => Acetyl-CoA. 2 Acetyl-CoA <=> CoA + Acetoacetyl-CoA (R00238, EC 2.3.1.16, 2.3.1.9). Catalysed by acetyl-CoA C-acetyltransferase: NJU99_06190, NJU99_00355.
* Glutaconyl-1-CoA => Crotonoyl-CoA. Glutaconyl-1-CoA <=> Crotonoyl-CoA + CO2 (R03028, EC 1.3.8.6, 7.2.4.5). Catalysed by carboxybiotin decarboxylase: NJU99_07790.
* 3-Sulfocatechol => 2-Hydroxymuconate. 3-Sulfocatechol + Oxygen + H2O <=> 2-Hydroxymuconate + Sulfite (R07795, EC 1.13.11.2). Catalysed by catechol 2,3-dioxygenase: NJU99_01625.

Modules complete in this genome
* Benzene degradation, benzene => catechol (M00548)
* Catechol meta-cleavage, catechol => acetyl-CoA / 4-methylcatechol => propanoyl-CoA (M00569)
